Organism: Thermopolyspora flexuosa. Proteins placed by automatic annotation (unreviewed entries).

Sub-pathway: L-cysteine from L-homocysteine and L-serine
Step 1 of 2: cystathionine beta-synthase (EC 4.2.1.22). Genes: FHX40_0276 (A0A543ISR5)
  L-homocysteine + L-serine = L,L-cystathionine + H2O [RHEA:10112]

Pathway: L-cysteine biosynthesis (amino-acid biosynthesis) in Thermopolyspora flexuosa.
